# Chromatin organisation > DNA methylation > RNA-independent DNA methylation > CMT DNA chromomethylase

Organism: Arabidopsis thaliana
Source: MapMan bin assignment (Mercator4 X4, Ensembl Plants 39)

Genes assigned to this bin (3):
- CMT1 (chromomethylase 1)
- CMT2 (chromomethylase 2)
- CMT3 (chromomethylase 3)

Identifier: 12.5.3.3
Parent bin: Chromatin organisation > DNA methylation > RNA-independent DNA methylation
